Terpenoid backbone biosynthesis in Lactobacillus ruminis ERR2221165
Subsystem of AGORA2 Lactobacillus ruminis ERR2221165, a genome-scale metabolic model of Lactobacillus ruminis ERR2221165, version 2.01. It holds 10 reactions and 4 genes.
Reactions are grouped by the subsystem they have in other AGORA2 strains.

1. 1-deoxy-D-xylulose 5-phosphate synthase, EC 4.1.3.37
   Glyceraldehyde 3-phosphate + proton + Pyruvate => Carbon dioxide + 1-deoxy-D-xylulose 5-phosphate  (cytoplasm)
   Genes: ERR2221165.contigs.RAST.CDS.2153

2. 1-deoxy-D-xylulose reductoisomerase, EC 1.1.1.267
   1-deoxy-D-xylulose 5-phosphate + proton + Nicotinamide adenine dinucleotide phosphate - reduced => 2-C-methyl-D-erythritol 4-phosphate + Nicotinamide adenine dinucleotide phosphate  (cytoplasm)

3. 2-C-methyl-D-erythritol 4-phosphate cytidylyltransferase, EC 2.7.7.60
   2-C-methyl-D-erythritol 4-phosphate + CTP + proton => 4-(cytidine 5-diphospho)-2-C-methyl-D-erythritol + Diphosphate  (cytoplasm)
   Genes: ERR2221165.contigs.RAST.CDS.372 or ERR2221165.contigs.RAST.CDS.934

4. 4-(cytidine 5-diphospho)-2-C-methyl-D-erythritol kinase, EC 2.7.1.148
   4-(cytidine 5-diphospho)-2-C-methyl-D-erythritol + ATP => 2-phospho-4-(cytidine 5-diphospho)-2-C-methyl-D-erythritol + ADP + proton  (cytoplasm)
   Genes: ERR2221165.contigs.RAST.CDS.1097

5. 2-C-methyl-D-erythritol 2,4-cyclodiphosphate synthase, EC 4.6.1.12
   2-phospho-4-(cytidine 5-diphospho)-2-C-methyl-D-erythritol => 2-C-methyl-D-erythritol 2,4-cyclodiphosphate + CMP  (cytoplasm)

6. 2C-methyl-D-erythritol 2,4 cyclodiphosphate dehydratase, EC 1.17.7.1
   2-C-methyl-D-erythritol 2,4-cyclodiphosphate + Nicotinamide adenine dinucleotide - reduced => 1-hydroxy-2-methyl-2-(E)-butenyl 4-diphosphate + Water + Nicotinamide adenine dinucleotide  (cytoplasm)

7. 1-hydroxy-2-methyl-2-(E)-butenyl 4-diphosphate reductase (dmpp), EC 1.17.1.2
   1-hydroxy-2-methyl-2-(E)-butenyl 4-diphosphate + proton + Nicotinamide adenine dinucleotide - reduced => Dimethylallyl diphosphate + Water + Nicotinamide adenine dinucleotide  (cytoplasm)

8. Hexaprenyl-pyrophosphate-synthase, EC 2.5.1.83
   Farnesyl diphosphate + 3 Isopentenyl diphosphate => all-trans-Hexaprenyl diphosphate + 3 Diphosphate  (cytoplasm)

9. trans-hexaprenyltranstransferase, EC 2.5.1.30
   all-trans-Hexaprenyl diphosphate + Isopentenyl diphosphate => all-trans-Heptaprenyl diphosphate + Diphosphate  (cytoplasm)

10. all-trans-Heptaprenyltransferase, EC 2.5.1.90
   all-trans-Heptaprenyl diphosphate + Isopentenyl diphosphate => all-trans-Octaprenyl diphosphate + Diphosphate  (cytoplasm)